Organism: Heyndrickxia sporothermodurans. Proteins placed by automatic annotation (unreviewed entries).

Sub-pathway: UDP-N-acetyl-alpha-D-glucosamine from N-acetyl-alpha-D-glucosamine 1-phosphate
Step 1 of 1: UDP-N-acetylglucosamine diphosphorylase (EC 2.7.7.23); glucosamine-1-phosphate N-acetyltransferase (EC 2.3.1.157). Genes: glmU (B4102_3460, A0A150KQ47)
  N-acetyl-alpha-D-glucosamine 1-phosphate + UTP + H(+) = UDP-N-acetyl-alpha-D-glucosamine + diphosphate [RHEA:13509]
  alpha-D-glucosamine 1-phosphate + acetyl-CoA = N-acetyl-alpha-D-glucosamine 1-phosphate + CoA + H(+) [RHEA:13725]

Pathway: UDP-N-acetyl-alpha-D-glucosamine biosynthesis (nucleotide-sugar biosynthesis) in Heyndrickxia sporothermodurans.
